Lysine biosynthesis - Mycolicibacterium diernhoferi
KEGG pathway mdf00300
Organism: Mycolicibacterium diernhoferi (Prokaryotes > Bacteria > Actinomycetota > Mycolicibacterium)
Projected from a reference pathway through KEGG orthologs, so not all of it need apply to this organism.
Class: Metabolism > Amino acid metabolism

Lysine biosynthesis, succinyl-DAP pathway, aspartate => lysine (module M00016, complete in this genome)
1) L-Aspartate => 4-Phospho-L-aspartate. ATP + L-Aspartate <=> ADP + 4-Phospho-L-aspartate (R00480, EC 2.7.2.4). Catalysed by aspartate kinase: K0O62_26785.
2) 4-Phospho-L-aspartate => L-Aspartate 4-semialdehyde. L-Aspartate 4-semialdehyde + Orthophosphate + NADP+ <=> 4-Phospho-L-aspartate + NADPH + H+ (R02291, EC 1.2.1.11). Catalysed by aspartate-semialdehyde dehydrogenase: K0O62_26780.
3) L-Aspartate 4-semialdehyde => (2S,4S)-4-Hydroxy-2,3,4,5-tetrahydrodipicolinate. L-Aspartate 4-semialdehyde + Pyruvate <=> (2S,4S)-4-Hydroxy-2,3,4,5-tetrahydrodipicolinate + H2O (R10147, EC 4.3.3.7). Catalysed by 4-hydroxy-tetrahydrodipicolinate synthase: dapA (K0O62_12035).
4) (2S,4S)-4-Hydroxy-2,3,4,5-tetrahydrodipicolinate => 2,3,4,5-Tetrahydrodipicolinate. 2,3,4,5-Tetrahydrodipicolinate + NAD+ + H2O <=> (2S,4S)-4-Hydroxy-2,3,4,5-tetrahydrodipicolinate + NADH + H+ (R04198, EC 1.17.1.8). Catalysed by 4-hydroxy-tetrahydrodipicolinate reductase: K0O62_02775, dapB (K0O62_11980). Alternatively: 2,3,4,5-Tetrahydrodipicolinate + NADP+ + H2O <=> (2S,4S)-4-Hydroxy-2,3,4,5-tetrahydrodipicolinate + NADPH + H+ (R04199, EC 1.17.1.8). Catalysed by 4-hydroxy-tetrahydrodipicolinate reductase: K0O62_02775, dapB.
5) 2,3,4,5-Tetrahydrodipicolinate => N-Succinyl-2-L-amino-6-oxoheptanedioate. Succinyl-CoA + 2,3,4,5-Tetrahydrodipicolinate + H2O <=> CoA + N-Succinyl-2-L-amino-6-oxoheptanedioate (R04365, EC 2.3.1.117). Catalysed by 2,3,4,5-tetrahydropyridine-2,6-dicarboxylate N-succinyltransferase: dapD (K0O62_21855).
6) N-Succinyl-2-L-amino-6-oxoheptanedioate <=> N-Succinyl-LL-2,6-diaminoheptanedioate. N-Succinyl-LL-2,6-diaminoheptanedioate + 2-Oxoglutarate <=> N-Succinyl-2-L-amino-6-oxoheptanedioate + L-Glutamate (R04475, EC 2.6.1.17). Catalysed by acetylornithine/N-succinyldiaminopimelate aminotransferase: K0O62_17085; N-succinyldiaminopimelate aminotransferase: K0O62_24595.
7) N-Succinyl-LL-2,6-diaminoheptanedioate => LL-2,6-Diaminoheptanedioate. N-Succinyl-LL-2,6-diaminoheptanedioate + H2O <=> Succinate + LL-2,6-Diaminoheptanedioate (R02734, EC 3.5.1.18). Catalysed by succinyl-diaminopimelate desuccinylase: K0O62_03420, dapE (K0O62_21850).
8) LL-2,6-Diaminoheptanedioate <=> meso-2,6-Diaminoheptanedioate (R02735, EC 5.1.1.7). Catalysed by diaminopimelate epimerase: dapF (K0O62_12255).
9) meso-2,6-Diaminoheptanedioate => L-Lysine. meso-2,6-Diaminoheptanedioate <=> L-Lysine + CO2 (R00451, EC 4.1.1.20). Catalysed by diaminopimelate decarboxylase: lysA (K0O62_21220).

Further reactions
* meso-2,6-Diaminoheptanedioate => UDP-N-acetylmuramoyl-L-alanyl-gamma-D-glutamyl-meso-2,6-diaminopimelate. ATP + UDP-N-acetylmuramoyl-L-alanyl-D-glutamate + meso-2,6-Diaminoheptanedioate <=> ADP + Orthophosphate + UDP-N-acetylmuramoyl-L-alanyl-gamma-D-glutamyl-meso-2,6-diaminopimelate (R02788, EC 6.3.2.13). Catalysed by UDP-N-acetylmuramoyl-L-alanyl-D-glutamate--2,6-diaminopimelate ligase: K0O62_17685.
* UDP-N-acetylmuramoyl-L-alanyl-gamma-D-glutamyl-meso-2,6-diaminopimelate => UDP-N-acetylmuramoyl-L-alanyl-D-glutamyl-6-carboxy-L-lysyl-D-alanyl-D-alanine. ATP + UDP-N-acetylmuramoyl-L-alanyl-gamma-D-glutamyl-meso-2,6-diaminopimelate + D-Alanyl-D-alanine <=> ADP + Orthophosphate + UDP-N-acetylmuramoyl-L-alanyl-D-glutamyl-6-carboxy-L-lysyl-D-alanyl-D-alanine (R04617, EC 6.3.2.10). Catalysed by UDP-N-acetylmuramoyl-tripeptide--D-alanyl-D-alanine ligase: K0O62_17680.
* L-Homoserine <=> L-Aspartate 4-semialdehyde. L-Homoserine + NAD+ <=> L-Aspartate 4-semialdehyde + NADH + H+ (R01773, EC 1.1.1.3). Catalysed by homoserine dehydrogenase: K0O62_21215.
* L-Homoserine <=> L-Aspartate 4-semialdehyde. L-Homoserine + NADP+ <=> L-Aspartate 4-semialdehyde + NADPH + H+ (R01775, EC 1.1.1.3). Catalysed by homoserine dehydrogenase: K0O62_21215.

Modules complete in this genome
* Lysine biosynthesis, succinyl-DAP pathway, aspartate => lysine (M00016)
